Cyclic 2,3-diphosphoglycerate biosynthesis in Candidatus Methanobinarius endosymbioticus

Class: Thermoadapter biosynthesis. Proteins placed by automatic annotation (unreviewed entries).

Sub-pathway: cyclic 2,3-diphosphoglycerate from 2-phospho-D-glycerate
Step 1 of 2: 2-phosphoglycerate kinase (EC 2.7.2.16). Genes: pgk2_1 (ALNOE001_07290, A0A366MDK7)
  (2R)-2-phosphoglycerate + ATP = (2R)-2,3-bisphosphoglycerate + ADP + H(+) [RHEA:42408]
